Galactose metabolism in Chryseobacterium taiwanense

Class: Carbohydrate metabolism. Proteins placed by automatic annotation (unreviewed entries).

Member: UDP-glucose 4-epimerase (EC 5.1.3.2). Genes: RM51_05140 (A0A0B4DBL7)
  UDP-alpha-D-glucose = UDP-alpha-D-galactose [RHEA:22168]
